Organism: Scardovia wiggsiae F0424. Proteins placed by automatic annotation (unreviewed entries).

Member. Genes: HMPREF9156_00206 (J0LNT0)
  a CDP-1,2-diacyl-sn-glycerol + 1D-myo-inositol 3-phosphate = a 1,2-diacyl-sn-glycero-3-phospho-(1D-myo-inositol-3-phosphate) + CMP + H(+) [RHEA:60504]
  1,2-di-(9Z-octadecenoyl)-sn-glycero-3-cytidine-5'-diphosphate + 1D-myo-inositol 3-phosphate = 1,2-di-(9Z-octadecenoyl)-sn-glycero-3-phospho-(1D-myo-inositol-3-phosphate) + CMP + H(+) [RHEA:61216]

Pathway: phosphatidylinositol phosphate biosynthesis (phospholipid metabolism) in Scardovia wiggsiae F0424.
